# RNA processing > pre-RNA splicing > spliceosome-associated non-snRNP MOS4-associated complex (MAC) > associated components > component MAC7

Organism: Glycine max
Source: MapMan bin assignment (MapMan store resource 533)

Genes assigned to this bin (2):
- LOC100778665 (RNA helicase aquarius)
- LOC100807042 (RNA helicase aquarius)

Identifier: 16.1.3.2.3
Parent bin: RNA processing > pre-RNA splicing > spliceosome-associated non-snRNP MOS4-associated complex (MAC) > associated components
